Glycine, serine, alanine, and threonine metabolism in bacterium A37T11
Subsystem of EMBL GEMs bacterium A37T11, a genome-scale metabolic model of bacterium A37T11. It holds 3 reactions and 2 genes.
The model file names no subsystems; reactions are grouped by the subsystem or pathway that their identifiers have in BiGG, VMH, KEGG or MetaCyc, so a group may be only a fragment of its pathway.

1. Glycine C acetyltransferase  irreversible, EC 2.3.1.37
   L-2-Amino-3-oxobutanoate + CoA => Acetyl-CoA + Glycine  (cytosol)
   Genes: WP_092390857.1

2. L-allo-Threonine Aldolase, EC 4.1.2.5
   L-Allo-threonine => Acetaldehyde + Glycine  (cytosol)
   Genes: WP_092390928.1

3. Threonine aldolase, EC 4.1.2.5
   L-Threonine => Acetaldehyde + Glycine  (cytosol)
   Genes: WP_092390928.1